D-tagatose 6-phosphate degradation in Caldibacillus thermoamylovorans

Class: Carbohydrate metabolism. Proteins placed by automatic annotation (unreviewed entries).

Sub-pathway: D-glyceraldehyde 3-phosphate and glycerone phosphate from D-tagatose 6-phosphate
Step 1 of 2: tagatose-6-phosphate kinase (EC 2.7.1.144). Genes: fruK (BT1A1_1303, A0A090IZZ3)
  D-tagatofuranose 6-phosphate + ATP = D-tagatofuranose 1,6-bisphosphate + ADP + H(+) [RHEA:12420]
